Peptidoglycan biosynthesis - Geobacillus subterraneus
KEGG pathway gsr00550
Organism: Geobacillus subterraneus (Prokaryotes > Bacteria > Bacilli > Geobacillus)
Derived from the reference map by orthology, which does not show that the pathway is active here.
Class: Metabolism > Glycan biosynthesis and metabolism

Peptidoglycan is a macromolecule made of long aminosugar strands cross-linked by short peptides. It forms the cell wall in bacteria surrounding the cytoplasmic membrane. The glycan strands are typically comprised of repeating N-acetylglucosamine (GlcNAc) and N-acetylmuramic acid (MurNAc) disaccharides. Each MurNAc is linked to a peptide of three to five amino acid residues. Disaccharide subunits are first assembled on the cytoplasmic side of the bacterial membrane on a polyisoprenoid anchor (lipid I and II). Polymerization of disaccharide subunits by transglycosylases and cross-linking of glycan strands by transpeptidases occur on the other side of the membrane. Bacterial cell wall biosynthesis inhibitors form a major class of antibiotics.

## Reactions
  UDP-N-acetyl-alpha-D-glucosamine => UDP-N-acetyl-3-(1-carboxyvinyl)-D-glucosamine. Phosphoenolpyruvate + UDP-N-acetyl-alpha-D-glucosamine <=> UDP-N-acetyl-3-(1-carboxyvinyl)-D-glucosamine + Orthophosphate (R00660, EC 2.5.1.7). Catalysed by UDP-N-acetylglucosamine 1-carboxyvinyltransferase: GS3922_16350, GS3922_16550.
  UDP-N-acetyl-3-(1-carboxyvinyl)-D-glucosamine => UDP-N-acetylmuramate. UDP-N-acetylmuramate + NAD+ <=> UDP-N-acetyl-3-(1-carboxyvinyl)-D-glucosamine + NADH + H+ (R03191, EC 1.3.1.98). Catalysed by UDP-N-acetylmuramate dehydrogenase: murB (GS3922_11820).
  UDP-N-acetylmuramate => UDP-N-acetylmuramoyl-L-alanine. ATP + UDP-N-acetylmuramate + L-Alanine <=> ADP + Orthophosphate + UDP-N-acetylmuramoyl-L-alanine (R03193, EC 6.3.2.8). Catalysed by UDP-N-acetylmuramate--alanine ligase: GS3922_02170.
  UDP-N-acetylmuramoyl-L-alanine => UDP-N-acetylmuramoyl-L-alanyl-D-glutamate. ATP + UDP-N-acetylmuramoyl-L-alanine + D-Glutamate <=> ADP + Orthophosphate + UDP-N-acetylmuramoyl-L-alanyl-D-glutamate (R02783, EC 6.3.2.9). Catalysed by UDP-N-acetylmuramoylalanine--D-glutamate ligase: murD (GS3922_10885).
  UDP-N-acetylmuramoyl-L-alanyl-gamma-D-glutamyl-L-lysine + D-Alanyl-D-alanine => UDPMurNAc(oyl-L-Ala-D-gamma-Glu-L-Lys-D-Ala-D-Ala). ATP + UDP-N-acetylmuramoyl-L-alanyl-gamma-D-glutamyl-L-lysine + D-Alanyl-D-alanine <=> ADP + Orthophosphate + UDPMurNAc(oyl-L-Ala-D-gamma-Glu-L-Lys-D-Ala-D-Ala) (R04573, EC 6.3.2.10). Catalysed by UDP-N-acetylmuramoyl-tripeptide--D-alanyl-D-alanine ligase: GS3922_14600.
  UDPMurNAc(oyl-L-Ala-D-gamma-Glu-L-Lys-D-Ala-D-Ala) + di-trans,poly-cis-Undecaprenyl phosphate => MurAc(oyl-L-Ala-D-gamma-Glu-L-Lys-D-Ala-D-Ala)-diphospho-undecaprenol. UDPMurNAc(oyl-L-Ala-D-gamma-Glu-L-Lys-D-Ala-D-Ala) + di-trans,poly-cis-Undecaprenyl phosphate <=> UMP + MurAc(oyl-L-Ala-D-gamma-Glu-L-Lys-D-Ala-D-Ala)-diphospho-undecaprenol (R05629, EC 2.7.8.13). Catalysed by phospho-N-acetylmuramoyl-pentapeptide-transferase: GS3922_10890.
  MurAc(oyl-L-Ala-D-gamma-Glu-L-Lys-D-Ala-D-Ala)-diphospho-undecaprenol => Undecaprenyl-diphospho-N-acetylmuramoyl-(N-acetylglucosamine)-L-alanyl-gamma-D-glutamyl-L-lysyl-D-alanyl-D-alanine. MurAc(oyl-L-Ala-D-gamma-Glu-L-Lys-D-Ala-D-Ala)-diphospho-undecaprenol + UDP-N-acetyl-alpha-D-glucosamine <=> Undecaprenyl-diphospho-N-acetylmuramoyl-(N-acetylglucosamine)-L-alanyl-gamma-D-glutamyl-L-lysyl-D-alanyl-D-alanine + UDP (R05662, EC 2.4.1.227). Catalysed by UDP-N-acetylglucosamine--N-acetylmuramyl-(pentapeptide) pyrophosphoryl-undecaprenol N-acetylglucosamine transferase: GS3922_14625.
  UDP-N-acetylmuramoyl-L-alanyl-D-glutamate => UDP-N-acetylmuramoyl-L-alanyl-gamma-D-glutamyl-meso-2,6-diaminopimelate. ATP + UDP-N-acetylmuramoyl-L-alanyl-D-glutamate + meso-2,6-Diaminoheptanedioate <=> ADP + Orthophosphate + UDP-N-acetylmuramoyl-L-alanyl-gamma-D-glutamyl-meso-2,6-diaminopimelate (R02788, EC 6.3.2.13). Catalysed by UDP-N-acetylmuramoyl-L-alanyl-D-glutamate--2,6-diaminopimelate ligase: GS3922_10900.
  UDP-N-acetylmuramoyl-L-alanyl-gamma-D-glutamyl-meso-2,6-diaminopimelate + D-Alanyl-D-alanine => UDP-N-acetylmuramoyl-L-alanyl-D-glutamyl-6-carboxy-L-lysyl-D-alanyl-D-alanine. ATP + UDP-N-acetylmuramoyl-L-alanyl-gamma-D-glutamyl-meso-2,6-diaminopimelate + D-Alanyl-D-alanine <=> ADP + Orthophosphate + UDP-N-acetylmuramoyl-L-alanyl-D-glutamyl-6-carboxy-L-lysyl-D-alanyl-D-alanine (R04617, EC 6.3.2.10). Catalysed by UDP-N-acetylmuramoyl-tripeptide--D-alanyl-D-alanine ligase: GS3922_14600.
  UDP-N-acetylmuramoyl-L-alanyl-D-glutamyl-6-carboxy-L-lysyl-D-alanyl-D-alanine + di-trans,poly-cis-Undecaprenyl phosphate => Undecaprenyl-diphospho-N-acetylmuramoyl-L-alanyl-D-glutamyl-meso-2,6-diaminopimeloyl-D-alanyl-D-alanine. UDP-N-acetylmuramoyl-L-alanyl-D-glutamyl-6-carboxy-L-lysyl-D-alanyl-D-alanine + di-trans,poly-cis-Undecaprenyl phosphate <=> UMP + Undecaprenyl-diphospho-N-acetylmuramoyl-L-alanyl-D-glutamyl-meso-2,6-diaminopimeloyl-D-alanyl-D-alanine (R05630, EC 2.7.8.13). Catalysed by phospho-N-acetylmuramoyl-pentapeptide-transferase: GS3922_10890.
  Undecaprenyl-diphospho-N-acetylmuramoyl-L-alanyl-D-glutamyl-meso-2,6-diaminopimeloyl-D-alanyl-D-alanine => Undecaprenyl-diphospho-N-acetylmuramoyl-(N-acetylglucosamine)-L-alanyl-D-glutamyl-meso-2,6-diaminopimeloyl-D-alanyl-D-alanine. Undecaprenyl-diphospho-N-acetylmuramoyl-L-alanyl-D-glutamyl-meso-2,6-diaminopimeloyl-D-alanyl-D-alanine + UDP-N-acetyl-alpha-D-glucosamine <=> Undecaprenyl-diphospho-N-acetylmuramoyl-(N-acetylglucosamine)-L-alanyl-D-glutamyl-meso-2,6-diaminopimeloyl-D-alanyl-D-alanine + UDP (R05032, EC 2.4.1.227). Catalysed by UDP-N-acetylglucosamine--N-acetylmuramyl-(pentapeptide) pyrophosphoryl-undecaprenol N-acetylglucosamine transferase: GS3922_14625.
  UDP-N-acetyl-3-(1-carboxyvinyl)-D-glucosamine => UDP-N-acetylmuramate. UDP-N-acetylmuramate + NADP+ <=> UDP-N-acetyl-3-(1-carboxyvinyl)-D-glucosamine + NADPH + H+ (R03192, EC 1.3.1.98). Catalysed by UDP-N-acetylmuramate dehydrogenase: murB.
  D-Alanine <=> D-Alanyl-D-alanine. ATP + 2 D-Alanine <=> ADP + Orthophosphate + D-Alanyl-D-alanine (R01150, EC 6.3.2.4). Catalysed by D-alanine-D-alanine ligase: ddl (GS3922_14605).
  di-trans,poly-cis-Undecaprenol => di-trans,poly-cis-Undecaprenyl phosphate. ATP + di-trans,poly-cis-Undecaprenol <=> ADP + di-trans,poly-cis-Undecaprenyl phosphate (R05626, EC 2.7.1.66). Catalysed by undecaprenol kinase: GS3922_03705.
  trans,trans-Farnesyl diphosphate => di-trans,poly-cis-Undecaprenyl diphosphate. trans,trans-Farnesyl diphosphate + 8 Isopentenyl diphosphate <=> di-trans,poly-cis-Undecaprenyl diphosphate + 8 Diphosphate (R06447, EC 2.5.1.31). Catalysed by undecaprenyl diphosphate synthase: GS3922_10255.
  di-trans,poly-cis-Undecaprenyl diphosphate => di-trans,poly-cis-Undecaprenyl phosphate. di-trans,poly-cis-Undecaprenyl diphosphate + H2O <=> di-trans,poly-cis-Undecaprenyl phosphate + Orthophosphate (R05627, EC 3.6.1.27). Catalysed by undecaprenyl-diphosphatase: GS3922_14630.

## Other genes on the map
  GS3922_05195: penicillin-binding protein [K05366; EC 2.4.99.28, 3.4.16.4]
  GS3922_08540: penicillin-binding protein [K12555; EC 2.4.99.28, 3.4.16.4]
  GS3922_16240: monofunctional biosynthetic peptidoglycan transglycosylase [K21464; EC 2.4.99.28, 3.4.16.4]
  GS3922_10880: rod shape-determining protein RodA [K03588; EC 2.4.99.28]
  GS3922_11090: cell division protein FtsW [K03588; EC 2.4.99.28]
  GS3922_05900: rod shape-determining protein RodA [K05837; EC 2.4.99.28]
  GS3922_10910: penicillin-binding protein [K08724]
  GS3922_10905: stage V sporulation protein D [K08384]
  GS3922_03850: penicillin-binding protein [K21465]
  GS3922_04515: D-alanyl-D-alanine carboxypeptidase [K07258; EC 3.4.16.4]
  GS3922_04650: D-alanyl-D-alanine carboxypeptidase [K07258; EC 3.4.16.4]
  GS3922_15690: D-alanyl-D-alanine carboxypeptidase [K07258; EC 3.4.16.4]
  GS3922_08670: peptidase M15 [K07260; EC 3.4.17.14]
  GS3922_02230: peptidoglycan glycosyltransferase [K03693]
